# Carubv10018852m.g targets

Organism: Capsella rubella
Source: PlantRegMap
Method: promoter motif matches that lie in conserved elements or pass the FunTFBS conservation filter

Targets with a functional binding site (FunTFBS) (213):
Carubv10000190m.g, Carubv10000205m.g, Carubv10000237m.g, Carubv10000312m.g, Carubv10000336m.g, Carubv10000591m.g, Carubv10000595m.g, Carubv10000802m.g, Carubv10000846m.g, Carubv10000867m.g, Carubv10000909m.g, Carubv10001009m.g, Carubv10001065m.g, Carubv10001130m.g, Carubv10001147m.g, Carubv10001247m.g, Carubv10001381m.g, Carubv10001383m.g, Carubv10001437m.g, Carubv10001559m.g, Carubv10002217m.g, Carubv10002234m.g, Carubv10002752m.g, Carubv10003094m.g, Carubv10003488m.g,
Carubv10003639m.g, Carubv10003682m.g, Carubv10003794m.g, Carubv10004059m.g, Carubv10004244m.g, Carubv10004251m.g, Carubv10004258m.g, Carubv10004294m.g, Carubv10004553m.g, Carubv10004578m.g, Carubv10004591m.g, Carubv10004691m.g, Carubv10004797m.g, Carubv10004808m.g, Carubv10004844m.g, Carubv10004859m.g, Carubv10005022m.g, Carubv10005042m.g, Carubv10005058m.g, Carubv10005157m.g, Carubv10005165m.g, Carubv10005263m.g, Carubv10005303m.g, Carubv10005376m.g, Carubv10005416m.g,
Carubv10005424m.g, Carubv10005519m.g, Carubv10005612m.g, Carubv10005640m.g, Carubv10005757m.g, Carubv10005776m.g, Carubv10005779m.g, Carubv10005838m.g, Carubv10006197m.g, Carubv10006275m.g, Carubv10006473m.g, Carubv10007016m.g, Carubv10007141m.g, Carubv10007414m.g, Carubv10007663m.g, Carubv10008158m.g, Carubv10008333m.g, Carubv10008381m.g, Carubv10008397m.g, Carubv10008468m.g, Carubv10008568m.g, Carubv10008669m.g, Carubv10008695m.g, Carubv10008732m.g, Carubv10008756m.g,
Carubv10008943m.g, Carubv10009029m.g, Carubv10009083m.g, Carubv10009150m.g, Carubv10009342m.g, Carubv10009556m.g, Carubv10009674m.g, Carubv10009846m.g, Carubv10010067m.g, Carubv10010109m.g, Carubv10010213m.g, Carubv10010280m.g, Carubv10010305m.g, Carubv10010364m.g, Carubv10010415m.g, Carubv10010706m.g, Carubv10010712m.g, Carubv10010957m.g, Carubv10011102m.g, Carubv10011762m.g, Carubv10011887m.g, Carubv10011889m.g, Carubv10012022m.g, Carubv10012274m.g, Carubv10012415m.g,
Carubv10012542m.g, Carubv10012675m.g, Carubv10012856m.g, Carubv10012869m.g, Carubv10012883m.g, Carubv10012945m.g, Carubv10012955m.g, Carubv10013058m.g, Carubv10013185m.g, Carubv10013289m.g, Carubv10013395m.g, Carubv10013402m.g, Carubv10013409m.g, Carubv10013439m.g, Carubv10013449m.g, Carubv10013530m.g, Carubv10013574m.g, Carubv10013658m.g, Carubv10013935m.g, Carubv10013988m.g, Carubv10014236m.g, Carubv10014308m.g, Carubv10014313m.g, Carubv10014413m.g, Carubv10014589m.g,
Carubv10014620m.g, Carubv10014743m.g, Carubv10014747m.g, Carubv10015050m.g, Carubv10015104m.g, Carubv10015571m.g, Carubv10015934m.g, Carubv10016384m.g, Carubv10016434m.g, Carubv10016691m.g, Carubv10016774m.g, Carubv10016930m.g, Carubv10017077m.g, Carubv10017140m.g, Carubv10017405m.g, Carubv10017425m.g, Carubv10017513m.g, Carubv10017864m.g, Carubv10017931m.g, Carubv10018069m.g, Carubv10018456m.g, Carubv10018805m.g, Carubv10019163m.g, Carubv10019228m.g, Carubv10019573m.g,
Carubv10019681m.g, Carubv10019759m.g, Carubv10020204m.g, Carubv10020362m.g, Carubv10020369m.g, Carubv10020671m.g, Carubv10020861m.g, Carubv10020919m.g, Carubv10021053m.g, Carubv10021070m.g, Carubv10021122m.g, Carubv10021327m.g, Carubv10021823m.g, Carubv10022149m.g, Carubv10022459m.g, Carubv10022647m.g, Carubv10022675m.g, Carubv10022703m.g, Carubv10022954m.g, Carubv10023166m.g, Carubv10023265m.g, Carubv10023326m.g, Carubv10023332m.g, Carubv10023338m.g, Carubv10023453m.g,
Carubv10023558m.g, Carubv10023985m.g, Carubv10024199m.g, Carubv10024207m.g, Carubv10024628m.g, Carubv10025258m.g, Carubv10025652m.g, Carubv10025778m.g, Carubv10025840m.g, Carubv10025853m.g, Carubv10025999m.g, Carubv10026030m.g, Carubv10026169m.g, Carubv10026216m.g, Carubv10026249m.g, Carubv10026264m.g, Carubv10026312m.g, Carubv10026324m.g, Carubv10026460m.g, Carubv10026756m.g, Carubv10026784m.g, Carubv10026854m.g, Carubv10026867m.g, Carubv10026888m.g, Carubv10026895m.g,
Carubv10026928m.g, Carubv10026935m.g, Carubv10027038m.g, Carubv10027042m.g, Carubv10027071m.g, Carubv10027109m.g, Carubv10027110m.g, Carubv10027290m.g, Carubv10027310m.g, Carubv10027380m.g, Carubv10027473m.g, Carubv10028074m.g, Carubv10028583m.g

Targets with a motif in a conserved element (337):
Carubv10017279m.g Carubv10009517m.g Carubv10019491m.g Carubv10015336m.g Carubv10018143m.g Carubv10024365m.g Carubv10023342m.g Carubv10009058m.g Carubv10021948m.g Carubv10002388m.g Carubv10016927m.g Carubv10020728m.g Carubv10001807m.g Carubv10015283m.g Carubv10016808m.g Carubv10020241m.g Carubv10017732m.g Carubv10014025m.g Carubv10013898m.g Carubv10011301m.g Carubv10004007m.g Carubv10000905m.g Carubv10008551m.g Carubv10027156m.g Carubv10025528m.g
Carubv10003772m.g Carubv10013941m.g Carubv10000192m.g Carubv10023936m.g Carubv10024444m.g Carubv10013698m.g Carubv10000097m.g Carubv10003711m.g Carubv10024254m.g Carubv10019300m.g Carubv10023556m.g Carubv10026487m.g Carubv10016003m.g Carubv10018151m.g Carubv10023272m.g Carubv10023152m.g Carubv10027259m.g Carubv10023474m.g Carubv10022548m.g Carubv10013642m.g Carubv10024165m.g Carubv10000194m.g Carubv10004098m.g Carubv10020775m.g Carubv10021386m.g
Carubv10018970m.g Carubv10019907m.g Carubv10011538m.g Carubv10018199m.g Carubv10005138m.g Carubv10015865m.g Carubv10006041m.g Carubv10027950m.g Carubv10004879m.g Carubv10005491m.g Carubv10018311m.g Carubv10017001m.g Carubv10015711m.g Carubv10005333m.g Carubv10003437m.g Carubv10006999m.g Carubv10022306m.g Carubv10015405m.g Carubv10020091m.g Carubv10015399m.g Carubv10027999m.g Carubv10002143m.g Carubv10024331m.g Carubv10004412m.g Carubv10026101m.g
Carubv10025158m.g Carubv10007179m.g Carubv10020889m.g Carubv10025430m.g Carubv10013496m.g Carubv10015321m.g Carubv10001257m.g Carubv10008743m.g Carubv10002314m.g Carubv10020195m.g Carubv10023191m.g Carubv10009726m.g Carubv10008224m.g Carubv10013229m.g Carubv10018901m.g Carubv10001665m.g Carubv10024427m.g Carubv10003227m.g Carubv10005665m.g Carubv10021954m.g Carubv10021910m.g Carubv10007783m.g Carubv10000184m.g Carubv10024861m.g Carubv10006156m.g
Carubv10006465m.g Carubv10001156m.g Carubv10015700m.g Carubv10014592m.g Carubv10013087m.g Carubv10017035m.g Carubv10009657m.g Carubv10026589m.g Carubv10002408m.g Carubv10026425m.g Carubv10019876m.g Carubv10019795m.g Carubv10018973m.g Carubv10023868m.g Carubv10002584m.g Carubv10013732m.g Carubv10009583m.g Carubv10004465m.g Carubv10004718m.g Carubv10022308m.g Carubv10020854m.g Carubv10008520m.g Carubv10018735m.g Carubv10028602m.g Carubv10022942m.g
Carubv10017216m.g Carubv10003440m.g Carubv10012831m.g Carubv10026333m.g Carubv10018819m.g Carubv10000092m.g Carubv10007803m.g Carubv10003498m.g Carubv10015850m.g Carubv10011004m.g Carubv10019439m.g Carubv10007615m.g Carubv10025902m.g Carubv10003335m.g Carubv10022326m.g Carubv10013377m.g Carubv10025343m.g Carubv10025377m.g Carubv10026268m.g Carubv10024763m.g Carubv10018124m.g Carubv10020755m.g Carubv10013757m.g Carubv10003660m.g Carubv10026695m.g
Carubv10012982m.g Carubv10010458m.g Carubv10003096m.g Carubv10021504m.g Carubv10003038m.g Carubv10002441m.g Carubv10016692m.g Carubv10020447m.g Carubv10016116m.g Carubv10010976m.g Carubv10013257m.g Carubv10020674m.g Carubv10019002m.g Carubv10005236m.g Carubv10004835m.g Carubv10028392m.g Carubv10005700m.g Carubv10005979m.g Carubv10025216m.g Carubv10026552m.g Carubv10023500m.g Carubv10025025m.g Carubv10009956m.g Carubv10009585m.g Carubv10027289m.g
Carubv10026717m.g Carubv10018758m.g Carubv10026978m.g Carubv10012842m.g Carubv10005311m.g Carubv10014880m.g Carubv10013678m.g Carubv10000962m.g Carubv10027138m.g Carubv10009676m.g Carubv10011803m.g Carubv10013022m.g Carubv10005370m.g Carubv10003259m.g Carubv10022781m.g Carubv10008181m.g Carubv10025940m.g Carubv10014033m.g Carubv10005926m.g Carubv10005763m.g Carubv10011018m.g Carubv10009869m.g Carubv10002593m.g Carubv10016492m.g Carubv10023908m.g
Carubv10005013m.g Carubv10008379m.g Carubv10014256m.g Carubv10016999m.g Carubv10022099m.g Carubv10005701m.g Carubv10025911m.g Carubv10013006m.g Carubv10008933m.g Carubv10000314m.g Carubv10021408m.g Carubv10011347m.g Carubv10005607m.g Carubv10022972m.g Carubv10001723m.g Carubv10007232m.g Carubv10012209m.g Carubv10019444m.g Carubv10004810m.g Carubv10001794m.g Carubv10012681m.g Carubv10010356m.g Carubv10009844m.g Carubv10023464m.g Carubv10014258m.g
Carubv10004614m.g Carubv10015516m.g Carubv10007995m.g Carubv10000472m.g Carubv10016066m.g Carubv10005227m.g Carubv10012998m.g Carubv10020399m.g Carubv10006342m.g Carubv10014676m.g Carubv10026360m.g Carubv10013490m.g Carubv10027069m.g Carubv10027096m.g Carubv10010716m.g Carubv10013956m.g Carubv10010540m.g Carubv10009065m.g Carubv10010212m.g Carubv10001931m.g Carubv10012929m.g Carubv10005922m.g Carubv10023624m.g Carubv10028384m.g Carubv10008371m.g
Carubv10008685m.g Carubv10000426m.g Carubv10008086m.g Carubv10005489m.g Carubv10009878m.g Carubv10023351m.g Carubv10015614m.g Carubv10025823m.g Carubv10013567m.g Carubv10016318m.g Carubv10023374m.g Carubv10012292m.g Carubv10019939m.g Carubv10028253m.g Carubv10006709m.g Carubv10026217m.g Carubv10022806m.g Carubv10001137m.g Carubv10027046m.g Carubv10001749m.g Carubv10010694m.g Carubv10022452m.g Carubv10020022m.g Carubv10011838m.g Carubv10008230m.g
Carubv10013806m.g Carubv10010862m.g Carubv10008692m.g Carubv10000488m.g Carubv10001227m.g Carubv10004640m.g Carubv10004971m.g Carubv10005881m.g Carubv10009359m.g Carubv10010908m.g Carubv10025547m.g Carubv10025491m.g Carubv10026708m.g Carubv10005760m.g Carubv10023568m.g Carubv10026830m.g Carubv10027056m.g Carubv10014843m.g Carubv10012912m.g Carubv10018894m.g Carubv10020546m.g Carubv10001555m.g Carubv10011706m.g Carubv10023582m.g Carubv10026181m.g
Carubv10013779m.g Carubv10008159m.g Carubv10003310m.g Carubv10020208m.g Carubv10026288m.g Carubv10024032m.g Carubv10026910m.g Carubv10008114m.g Carubv10011206m.g Carubv10010931m.g Carubv10022178m.g Carubv10016923m.g Carubv10015270m.g Carubv10005507m.g Carubv10003267m.g Carubv10013754m.g Carubv10015580m.g Carubv10000299m.g Carubv10027070m.g Carubv10014637m.g Carubv10022393m.g Carubv10025663m.g Carubv10010719m.g Carubv10009943m.g Carubv10023476m.g
Carubv10002110m.g Carubv10004189m.g Carubv10022711m.g Carubv10004845m.g Carubv10000600m.g Carubv10026297m.g Carubv10022748m.g Carubv10026684m.g Carubv10017059m.g Carubv10005571m.g Carubv10001956m.g Carubv10012619m.g
